Organism: Henningerozyma blattae CBS 6284. Proteins placed by automatic annotation (unreviewed entries).

Sub-pathway: phosphatidylglycerol from CDP-diacylglycerol
Step 1 of 2: CDP-diacylglycerol--glycerol-3-phosphate 1-phosphatidyltransferase (EC 2.7.8.5). Genes: TBLA0D04790 (TBLA_0D04790, I2H3M3)
  a CDP-1,2-diacyl-sn-glycerol + sn-glycerol 3-phosphate = a 1,2-diacyl-sn-glycero-3-phospho-(1'-sn-glycero-3'-phosphate) + CMP + H(+) [RHEA:12593]

Pathway: phosphatidylglycerol biosynthesis (phospholipid metabolism) in Henningerozyma blattae CBS 6284.
